L-lysine degradation via saccharopine pathway in Phytophthora nicotianae P1569

Class: Amino-acid degradation. Proteins placed by automatic annotation (unreviewed entries).

Other members. Genes: F443_16749 (V9EE53), F443_07058 (V9FBX1)
